Coenzyme F0 biosynthesis in Nocardia arthritidis

Class: Cofactor biosynthesis. Proteins placed by automatic annotation (unreviewed entries).

Member: 5-amino-6-(D-ribitylamino)uracil--L-tyrosine 4-hydroxyphenyl transferase (EC 2.5.1.147); 7,8-didemethyl-8-hydroxy-5-deazariboflavin synthase (EC 4.3.1.32). Genes: F5544_37870 (A0A6G9YQK6)
  5-amino-6-(D-ribitylamino)uracil + L-tyrosine + S-adenosyl-L-methionine = 5-amino-5-(4-hydroxybenzyl)-6-(D-ribitylimino)-5,6-dihydrouracil + 2-iminoacetate + 5'-deoxyadenosine + L-methionine + H(+) [RHEA:55200]
  5-amino-5-(4-hydroxybenzyl)-6-(D-ribitylimino)-5,6-dihydrouracil + S-adenosyl-L-methionine = 7,8-didemethyl-8-hydroxy-5-deazariboflavin + 5'-deoxyadenosine + L-methionine + NH4(+) + H(+) [RHEA:55204]
